One subsystem of AGORA2 Clostridiales incertae sedis nov ERR1022334, a genome-scale metabolic model of Clostridiales incertae sedis nov ERR1022334, version 2.01: 9 reactions and 7 genes.

reaction | equation | compartment | EC | gene rule | PMID
5-Nucleotidase (IMP) | H2O + IMP => Inosine + phosphate | cytosol | 3.1.3.5, 3.1.3.99 | Clostridiales_incertae_sedis_nov_ERR1022334.RAST.CDS.710 or Clostridiales_incertae_sedis_nov_ERR1022334.RAST.CDS.1579 or Clostridiales_incertae_sedis_nov_ERR1022334.RAST.CDS.2040 | -
Purine-Nucleoside Phosphorylase (Inosine) | Inosine + phosphate <=> Hypoxanthine + alpha-D-Ribose 1-phosphate | cytosol | 2.4.2.1, 2.4.2.15 | Clostridiales_incertae_sedis_nov_ERR1022334.RAST.CDS.907 | -
Purine-Nucleoside Phosphorylase (Deoxyinosine) | Deoxyinosine + phosphate <=> 2-Deoxy-D-ribose 1-phosphate + Hypoxanthine | cytosol | 2.4.2.1, 2.4.2.4 | Clostridiales_incertae_sedis_nov_ERR1022334.RAST.CDS.907 | -
Purine-Nucleoside Phosphorylase (Deoxyadenosine) | 2-deoxyadenosine + phosphate <=> 2-Deoxy-D-ribose 1-phosphate + Adenine | cytosol | 2.4.2.1 | Clostridiales_incertae_sedis_nov_ERR1022334.RAST.CDS.907 | -
Purine-Nucleoside Phosphorylase (Deoxyguanosine) | Deoxyguanosine + phosphate <=> 2-Deoxy-D-ribose 1-phosphate + Guanine | cytosol | 2.4.2.1, 2.4.2.4 | Clostridiales_incertae_sedis_nov_ERR1022334.RAST.CDS.907 | -
Purine-Nucleoside Phosphorylase (Guanosine) | Guanosine + phosphate <=> Guanine + alpha-D-Ribose 1-phosphate | cytosol | 2.4.2.1, 2.4.2.15 | Clostridiales_incertae_sedis_nov_ERR1022334.RAST.CDS.907 | -
Xanthine phosphoribosyltransferase, reversible | Diphosphate + Xanthosine 5-phosphate <=> 5-Phospho-alpha-D-ribose 1-diphosphate + Xanthine | cytosol | 2.4.2.22, 2.4.2.8 | Clostridiales_incertae_sedis_nov_ERR1022334.RAST.CDS.241 | -
Xanthine:NAD+ Oxidoreductase | H2O + NAD+ + Xanthine => H+ + NADH + Urate | cytosol | 1.17.1.4 | Clostridiales_incertae_sedis_nov_ERR1022334.RAST.CDS.1659 and Clostridiales_incertae_sedis_nov_ERR1022334.RAST.CDS.1659 | -
Guanosine 5-Triphosphate Pyrophosphohydrolase | GTP + H2O => GMP + H+ + Diphosphate | cytosol | 3.6.1.19 | Clostridiales_incertae_sedis_nov_ERR1022334.RAST.CDS.386 | -

Genes: Clostridiales_incertae_sedis_nov_ERR1022334.RAST.CDS.710, Clostridiales_incertae_sedis_nov_ERR1022334.RAST.CDS.1579, Clostridiales_incertae_sedis_nov_ERR1022334.RAST.CDS.2040, Clostridiales_incertae_sedis_nov_ERR1022334.RAST.CDS.907, Clostridiales_incertae_sedis_nov_ERR1022334.RAST.CDS.241, Clostridiales_incertae_sedis_nov_ERR1022334.RAST.CDS.386, Clostridiales_incertae_sedis_nov_ERR1022334.RAST.CDS.1659

Subsystem: Purine catabolism